Nucleotide Metabolism in Paracoccus isoporae DSM 22220
Subsystem of EMBL GEMs Paracoccus isoporae DSM 22220, a genome-scale metabolic model of Paracoccus isoporae DSM 22220. It holds 3 reactions and 3 genes.
The model file names no subsystems; reactions are grouped by the subsystem or pathway that their identifiers have in BiGG, VMH, KEGG or MetaCyc, so a group may be only a fragment of its pathway.

1. Adenylate kinase (Inorganic triphosphate), EC 2.7.4.3
   AMP + Inorganic triphosphate <=> ADP + Diphosphate  (cytosol)
   Genes: WP_090521053.1

2. CTP synthase  NH3, EC 6.3.4.2
   ATP + Ammonium + UTP => ADP + CTP + 2 H+ + Phosphate  (cytosol)
   Genes: WP_090520070.1

3. 5-Methylcytosine aminohydrolase, EC 3.5.4.1
   H+ + H2O + 5-Methylcytosine <=> Ammonium + Thymine  (cytosol)
   Genes: WP_090524330.1